Urea degradation in Actinoplanes missouriensis 431

Class: Nitrogen metabolism. Proteins placed by automatic annotation (unreviewed entries).

Sub-pathway: CO(2) and NH(3) from urea (urease route)
Step 1 of 1: urease (EC 3.5.1.5). Genes: ureA (AMIS_62560, I0HEN9), ureB (AMIS_62570, I0HEP0), ureC (AMIS_62580, I0HEP1)
  urea + 2 H2O + H(+) = hydrogencarbonate + 2 NH4(+) [RHEA:20557]
